Organism: Ciconia maguari. Proteins placed by automatic annotation (unreviewed entries).

Sub-pathway: IMP from hypoxanthine
Step 1 of 1: hypoxanthine phosphoribosyltransferase (EC 2.4.2.8). Genes: Prtfdc1 (CICMAG_R02544, A0A7L0B4J4)
  IMP + diphosphate = hypoxanthine + 5-phospho-alpha-D-ribose 1-diphosphate [RHEA:17973]
Step 1 of 1: hypoxanthine phosphoribosyltransferase (EC 2.4.2.8). Genes: Hprt1_0 (CICMAG_R11908, A0A7L0A969)
  IMP + diphosphate = hypoxanthine + 5-phospho-alpha-D-ribose 1-diphosphate [RHEA:17973]
  GMP + diphosphate = guanine + 5-phospho-alpha-D-ribose 1-diphosphate [RHEA:25424]

Not placed at a step:
Other members. Genes: Ampd3 (CICMAG_R00899, A0A7L0ASG6), Ampd2_0 (CICMAG_R03828, A0A7L0AT00), Ampd1 (CICMAG_R11788, A0A7L0AVU9)

Pathway: IMP biosynthesis via salvage pathway (purine metabolism) in Ciconia maguari.
